Organism: Soehngenia longivitae. Proteins placed by automatic annotation (unreviewed entries).

Sub-pathway: XMP from xanthine
Step 1 of 1: xanthine phosphoribosyltransferase (EC 2.4.2.22). Genes: xpt (E4100_07695, A0A4Z0D1Q7)
  XMP + diphosphate = xanthine + 5-phospho-alpha-D-ribose 1-diphosphate [RHEA:10800]

Pathway: XMP biosynthesis via salvage pathway (purine metabolism) in Soehngenia longivitae.
